BIM3 targets
Arabidopsis thaliana, PlantRegMap

Transcription factor gene: AT5G38860

Targets with a motif in open or footprinted chromatin (763):
AAE13, AAE17, AAE3, AAE7, AAPT1, ABC4, ABI5, ABS2, ACR6, ACYB-2, AFP2, AFP3, AGD6, AGD7, ALDH5F1, ALIS5, AN3, APC3, APO3, APPR6, APX3, AQI, ARF16, ARL2, AT1G01500,
AT1G02660, AT1G02670, AT1G02700, AT1G02990, AT1G04560, AT1G05030, AT1G05785, AT1G05805, AT1G06148, AT1G07080, AT1G07660, AT1G08170, AT1G09665, AT1G09870, AT1G11960, AT1G11970, AT1G12150, AT1G12160, AT1G13820, AT1G14345, AT1G16560, AT1G16570, AT1G16650, AT1G16740, AT1G19110,
AT1G19490, AT1G19650, AT1G19970, AT1G19980, AT1G20490, AT1G20515, AT1G21790, AT1G21920, AT1G21975, AT1G22180, AT1G22460, AT1G22850, AT1G22860, AT1G23070, AT1G24530, AT1G27050, AT1G28530, AT1G28540, AT1G30290, AT1G30300, AT1G30550, AT1G31410, AT1G31950, AT1G32910, AT1G33170,
AT1G33600, AT1G34630, AT1G35430, AT1G44790, AT1G47970, AT1G47980, AT1G48120, AT1G48430, AT1G48440, AT1G48830, AT1G48840, AT1G50440, AT1G50450, AT1G51400, AT1G52347, AT1G52430, AT1G52450, AT1G52510, AT1G52710, AT1G53770, AT1G54200, AT1G54500, AT1G56130, AT1G56165, AT1G56220,
AT1G60630, AT1G62780, AT1G62870, AT1G63720, AT1G64140, AT1G64142, AT1G65110, AT1G65120, AT1G65130, AT1G65140, AT1G65150, AT1G65160, AT1G65200, AT1G66500, AT1G66510, AT1G67310, AT1G67792, AT1G67880, AT1G68400, AT1G69252, AT1G69330, AT1G69340, AT1G69480, AT1G70480, AT1G70950,
AT1G71080, AT1G71090, AT1G71350, AT1G71710, AT1G72250, AT1G72820, AT1G74448, AT1G74450, AT1G74490, AT1G75140, AT1G75170, AT1G75180, AT1G75360, AT1G76065, AT1G76220, AT1G77090, AT1G77200, AT1G77250, AT1G77290, AT1G77370, AT1G77480, AT1G77655, AT1G77660, AT1G78150, AT1G78990,
AT1G80120, AT1G80865, AT2G01810, AT2G05160, AT2G16245, AT2G16890, AT2G18780, AT2G18840, AT2G20480, AT2G20515, AT2G21300, AT2G21640, AT2G21720, AT2G22530, AT2G22900, AT2G23110, AT2G23348, AT2G24370, AT2G24380, AT2G24390, AT2G25460, AT2G26511, AT2G27505, AT2G28780, AT2G29020,
AT2G29654, AT2G31010, AT2G31130, AT2G32020, AT2G33847, AT2G34186, AT2G34224, AT2G34230, AT2G36030, AT2G36885, AT2G37750, AT2G38025, AT2G38740, AT2G38820, AT2G38905, AT2G39170, AT2G39240, AT2G39260, AT2G39270, AT2G39805, AT2G39860, AT2G41150, AT2G41312, AT2G42640, AT2G42730,
AT2G42750, AT2G42955, AT2G43018, AT2G43140, AT2G43180, AT2G44660, AT2G45290, AT2G45610, AT2G45720, AT2G45730, AT2G45990, AT2G46290, AT2G46300, AT2G46535, AT2G46787, AT2G46930, AT2G47010, AT2G47350, AT2G47780, AT2G47790, AT3G01360, AT3G02270, AT3G03210, AT3G03320, AT3G03680,
AT3G05130, AT3G05160, AT3G06780, AT3G06895, AT3G08640, AT3G08670, AT3G08762, AT3G08990, AT3G09000, AT3G09480, AT3G09490, AT3G09500, AT3G09620, AT3G09690, AT3G11150, AT3G11415, AT3G11770, AT3G12320, AT3G12502, AT3G13130, AT3G13510, AT3G13980, AT3G14160, AT3G14595, AT3G15250,
AT3G15251, AT3G15280, AT3G15290, AT3G15420, AT3G15430, AT3G15860, AT3G16010, AT3G17250, AT3G17770, AT3G18950, AT3G19035, AT3G20690, AT3G21215, AT3G25400, AT3G25716, AT3G26616, AT3G27210, AT3G32030, AT3G42150, AT3G45230, AT3G46920, AT3G47540, AT3G48510, AT3G48660, AT3G49460,
AT3G49480, AT3G49510, AT3G49810, AT3G49820, AT3G50380, AT3G50751, AT3G51470, AT3G51670, AT3G52110, AT3G52220, AT3G52230, AT3G53040, AT3G53170, AT3G53390, AT3G53470, AT3G54000, AT3G54410, AT3G54500, AT3G55640, AT3G56010, AT3G56370, AT3G56580, AT3G56920, AT3G57630, AT3G58450,
AT3G58640, AT3G59020, AT3G59650, AT3G60286, AT3G60340, AT3G60410, AT3G60690, AT3G62260, AT3G62940, AT3G63050, AT4G00030, AT4G01245, AT4G01270, AT4G02360, AT4G02425, AT4G03420, AT4G05070, AT4G05071, AT4G05470, AT4G08230, AT4G10730, AT4G12130, AT4G13050, AT4G14020, AT4G14270,
AT4G16490, AT4G16650, AT4G16970, AT4G17453, AT4G17612, AT4G17720, AT4G18230, AT4G18815, AT4G18950, AT4G19010, AT4G19110, AT4G19112, AT4G22240, AT4G23103, AT4G24200, AT4G25390, AT4G25690, AT4G25692, AT4G25800, AT4G26940, AT4G27530, AT4G28330, AT4G28440, AT4G28940, AT4G30650,
AT4G31070, AT4G31080, AT4G31290, AT4G31310, AT4G32272, AT4G32760, AT4G33080, AT4G33970, AT4G34380, AT4G34540, AT4G35110, AT4G35850, AT4G36600, AT4G37220, AT4G37480, AT4G38670, AT4G38950, AT4G39838, AT5G01070, AT5G01300, AT5G01570, AT5G02021, AT5G02730, AT5G03204, AT5G04460,
AT5G04610, AT5G05250, AT5G05480, AT5G05965, AT5G06980, AT5G07315, AT5G07730, AT5G07760, AT5G07870, AT5G08340, AT5G08510, AT5G09976, AT5G12980, AT5G14011, AT5G14370, AT5G15570, AT5G16140, AT5G16210, AT5G16800, AT5G17190, AT5G17650, AT5G18180, AT5G19060, AT5G19100, AT5G21378,
AT5G24830, AT5G24970, AT5G24980, AT5G25990, AT5G26600, AT5G27970, AT5G28262, AT5G37340, AT5G37350, AT5G39240, AT5G39570, AT5G40040, AT5G40645, AT5G41110, AT5G42290, AT5G42950, AT5G43830, AT5G44080, AT5G47090, AT5G47400, AT5G47900, AT5G48385, AT5G48610, AT5G48650, AT5G48655,
AT5G48710, AT5G49435, AT5G49440, AT5G50970, AT5G51530, AT5G51540, AT5G51840, AT5G53220, AT5G54300, AT5G54930, AT5G54970, AT5G55180, AT5G55860, AT5G56980, AT5G57410, AT5G58450, AT5G60590, AT5G60930, AT5G60940, AT5G61910, AT5G61920, AT5G61940, AT5G61950, AT5G63180, AT5G63640,
AT5G63700, AT5G64710, AT5G64780, AT5G65300, AT5G65920, AT5G66120, AT5G66580, AT5G66590, AT5G66780, AT5G67140, AT5G67200, ATG8E, ATGSTF13, ATI1, ATK1, ATMAK3, ATRAD17, AtRZ-1c, ATTPPA, AZG2, BAM7, BEE1, BEH4, BGAL17, BIM2,
BIOF, BRH1, BTI2, BTS, BUB3.1, BUG22, CAC1, CAC3, CAS1, CAT8, CBF2, CBL1, CBL9, CCP1, CDPK6, CFM2, CGLD27, CHIL, CHY1, CIB1, CKB2, ckl12, CLPC1, CLPP5, CMT2,
COR413-PM1, Cpn60beta3, cPT4, CPUORF47, CRD1, CRF3, CRR2, CSLA03, CSR1, CYP707A1, CYP707A3, CYP709B2, CYP97B3, DAR6, DAR7, DDB2, DEG5, DFR, DGK1, DHAR3, DNF, dNK, DPE1, DRM2, DSI-1VOC,
DWF5, E1 ALPHA, EDA12, EDA6, EDA8, EDL3, EIN3, EMB1135, EMB1687, EMB3101, EMS1, ENOC, EPC1, ERF1-2, ERF1-3, ERF11, F3H, FaTA, FBH3, FBP, FC2, FEI1, FEI2, FHL, FRD3,
FRO3, FRO6, FRO7, FRS6, ftsh4, GBSS1, GDH1, GFAT, GLYI8, GolS1, GolS3, GOX3, GRF1, GSTU9, HAOX2, HB17, HDA08, HOS1, HPA1, HSFA1E, HSFA2, HVA22B, HY2, IAA14, INVH,
iqd21, ISA3, JAZ3, KINESIN-12B, LBD4, LBD41, LCAT3, LGT8, LGT9, LHCA2, LOG6, LpxA, LSH6, MAMI, MAX2, MEE4, MEF20, MES5, MFP1, MGP2, MIPS1, MIPS2, MIR164c, MIR168a, MIR168b,
MIR861, MIRO2, MKK5, MPK7, MS1, MTACP-1, MUR3, MYC2, NAC014, NAC032, NAC102, NACA2, NAP, NAP1;4, NDB2, NET3C, NF-YA1, NF-YA9, NF-YB2, NF-YC2, NFXL2, NHX3, NodGS, NOP10, NTMC2T6.2,
NUDT16, OCT5, OEP6, OLEO1, OPCL1, OPT3, PAA2, PAB4, PAO2, PAP18, PARC6, PBRP, PDC2, PDIL1-3, PDX1.2, PER1, PETC, PEX11D, PGLCT, PHS1, PHYB, PID, PIF4, PIL6, PLL4,
PLS, PMSR4, PNC2, PnsB5, POLD3, POP4, POR C, PP2-A15, PP2A, PRF3, PRR9, PSB28, PSBP-1, PSBP-2, PSBQ-2, PSBQA, PSBTN, PSRP4, PSRP5, PTAC3, PUB18, PUP16, PYL3, RAB6A, RAD23A,
RAD23B, RAD23C, RBCS3B, RBL, RDR6, RDUF1, REV7, RGP1, RIP3, RKP, RNEE/G, RPL16A, RPT1A, RTFL17, RVE1, SCL8, SCN1, SCPL43, SD3, SDH2-2, SDH2-3, SDN2, SEC, SHD, SIP2,
SIP3, SIR, SLD1, SLK1, SMO2-1, SNRK2.3, SNX2a, SOS5, SP1L4, SPT, SR34, SR34b, SRF2, SRF3, SRFR1, SS3, SS4, SUC2, SUMO1, SWEET4, SWI1, SYP23, TAPX, TBL2, TET2,
TFIIIA, TFIIS, TIL, TIM9, TOC120, TOPP3, TOPP7, TPL, TPPH, TRFL1, TRFL6, TROL, TRP1, TUB7, TXND9, U3B, U49.1, UBP13, UGT76E2, UGT85A3, UGT85A5, UMAMIT6, UP6, UVI4, UVI4-LIKE,
VSR3, VTI1B, WDR5a, WIN2, WIP2, WNK3, WRKY51, XERO1, XLG1, XT2, YLMG2, ZAT, ZF2
